EMBL GEMs Fructobacillus ficulneus JCM 12225: Reactions with no subsystem
Organism: Fructobacillus ficulneus JCM 12225
11 reactions and 7 genes.

reaction | equation | compartment | EC | gene rule | PMID
FLDO: NAD(P)H-flavin oxidoreductase | Reduced FMN + NADP+ => FMN + H+ + NADPH | cytosol | 1.5.1.39 | - | -
HMGCOASi: Hydroxymethylglutaryl CoA synthase (ir) | Acetoacetyl-CoA + Acetyl-CoA + H2O => CoA + H+ + Hydroxymethylglutaryl CoA | cytosol | 2.3.3.10 | WP_061993726.1 | -
HMGCOARi: Hydroxymethylglutaryl CoA reductase (ir) | 2 H+ + 2 NADPH + Hydroxymethylglutaryl CoA => CoA + 2 NADP+ + R Mevalonate | cytosol | 1.1.1.34 | WP_061992677.1 | -
ICH: IMP cyclohydrolase | 5-Formamido-1-(5-phospho-D-ribosyl)imidazole-4-carboxamide => H2O + IMP | cytosol | 3.5.4.10 | WP_061992903.1 | -
NCTPPRT: Nicotinate phosphoribosyltransferase | Nicotinate D-ribonucleotide + Diphosphate <=> H+ + Nicotinate + 5-Phospho-alpha-D-ribose 1-diphosphate | cytosol | - | WP_061992994.1 | -
PGM_1: Phosphoglycerate mutase | 3-Phospho-D-glycerate <=> D-Glycerate 2-phosphate | cytosol | 5.4.2.12 | WP_061993488.1 | -
SCYSSL_1: SCYSSL | 2 Reduced glutathione + S-Sulfo-L-cysteine <=> L-Cysteine + Oxidized glutathione + H+ + Sulfite | cytosol | - | - | -
SHSL1_1: O succinylhomoserine lyase  L cysteine | L-Cysteine + O-Succinyl-L-homoserine => H+ + Succinate + L Cystathionine | cytosol | - | WP_061993190.1 | -
CYSTL_1: Cystathionine b lyase | H2O + L Cystathionine => L-Homocysteine + Ammonium + Pyruvate | cytosol | - | WP_061993189.1 | -
Growth: Biomass reaction | 0.000215957 10-Formyltetrahydrofolate + 0.497466 L-Alanine + 0.000215957 S-Adenosyl-L-methionine + 0.286451 L-Arginine + 0.233442 L-Asparagine + 0.233442 L-Aspartate + 52.4155 ATP + 0.00504062 Calcium + 0.00504062 Chloride + 0.000557809 CoA + 9.68419e-05 Co2+ + 0.129292 CTP + 0.000686609 Cu2+ + 0.0886878 L-Cysteine + 0.0253397 DATP + 0.0261638 DCTP + 0.0261638 DGTP + 0.0253397 DTTP + 0.000215957 FAD + 0.00650293 Fe2+ + 0.00756142 Fe3+ + 0.254849 L-Glutamine + 0.254849 L-Glutamate + 0.59329 Glycine + 0.208303 GTP + 47.0666 H2O + 0.0917461 L-Histidine + 0.281354 L-Isoleucine + 0.189029 Potassium + 0.436303 L-Leucine + 0.332324 L-Lysine + 0.148832 L-Methionine + 0.00840103 Magnesium + 0.000215957 5,10-Methylenetetrahydrofolate + 0.000669178 Mn2+ + 9.68419e-05 Menaquinol 8 + 0.00177318 NAD+ + 0.000432883 NADP+ + 0.179414 L-Phenylalanine + 0.214074 L-Proline + 0.000215957 Pyridoxal 5'-phosphate + 0.000215957 Riboflavin + 0.208977 L-Serine + 0.004201 Sulfate + 0.000215957 5,6,7,8-Tetrahydrofolate + 0.000215957 Thiamine diphosphate + 0.245675 L-Threonine + 0.0550478 L-Tryptophan + 0.133541 L-Tyrosine + 0.0968419 Undecaprenyl-diphospho-N-acetylmuramoyl-(N-acetylglucosamine)-L-ala-D-glu-meso-2,6-diaminopimeloyl-D-ala-D-ala + 0.139553 UTP + 0.409798 L-Valine + 0.000330231 Zinc => 52.2462 ADP + 52.2462 H+ + 52.242 Phosphate + 0.749462 Diphosphate | cytosol | - | - | -
SDPTAi: Succinyldiaminopimelate transaminase | L-Glutamate + N-Succinyl-2-L-amino-6-oxoheptanedioate => 2-Oxoglutarate + N-Succinyl-LL-2,6-diaminoheptanedioate | cytosol | 2.6.1.17 | - | -

Genes: WP_061993189.1, WP_061992677.1, WP_061993726.1, WP_061992903.1, WP_061992994.1, WP_061993488.1, WP_061993190.1